Threonine and Lysine Metabolism in Carnobacterium mobile DSM 4848 MT37L
Subsystem of EMBL GEMs Carnobacterium mobile DSM 4848 MT37L, a genome-scale metabolic model of Carnobacterium mobile DSM 4848 MT37L. It holds 13 reactions and 14 genes.
The model file names no subsystems; reactions are grouped by the subsystem or pathway that their identifiers have in BiGG, VMH, KEGG or MetaCyc, so a group may be only a fragment of its pathway.

1. Aspartate kinase (ASPK), EC 2.7.2.4
   L-Aspartate + ATP ⇌ 4-Phospho-L-aspartate + ADP  (cytosol)
   Genes: WP_035028930.1 or WP_035032278.1

2. Aspartate-semialdehyde dehydrogenase (ASAD), EC 1.2.1.11
   L-Aspartate 4-semialdehyde + NADP+ + Phosphate ⇌ 4-Phospho-L-aspartate + H+ + NADPH  (cytosol)
   Genes: WP_035028587.1

3. L-allo-threonine dehydrogenase (ATHRDHr), EC 1.1.1.381
   L-Allo-threonine + NADP+ ⇌ L-2-Amino-3-oxobutanoate + H+ + NADPH  (cytosol)
   Genes: WP_035027915.1

4. Homoserine dehydrogenase (NADPH) (HSDy), EC 1.1.1.3
   L-Homoserine + NADP+ ⇌ L-Aspartate 4-semialdehyde + H+ + NADPH  (cytosol)
   Genes: WP_035028941.1

5. Dihydrodipicolinate synthase (DHDPS)
   L-Aspartate 4-semialdehyde + Pyruvate → 2,3-Dihydrodipicolinate + H+ + 2 H2O  (cytosol)
   Genes: WP_035028586.1

6. Dihydrodipicolinate reductase (NADPH) (DHDPRy), EC 1.3.1.26
   2,3-Dihydrodipicolinate + H+ + NADPH → NADP+ + 2,3,4,5-Tetrahydrodipicolinate  (cytosol)
   Genes: WP_035028341.1

7. Tetrahydrodipicolinate succinylase (THDPS), EC 2.3.1.117
   H2O + Succinyl-CoA + 2,3,4,5-Tetrahydrodipicolinate → CoA + N-Succinyl-2-L-amino-6-oxoheptanedioate  (cytosol)
   Genes: WP_035027772.1

8. Succinyldiaminopimelate transaminase (SDPTA), EC 2.6.1.17
   2-Oxoglutarate + N-Succinyl-LL-2,6-diaminoheptanedioate ⇌ L-Glutamate + N-Succinyl-2-L-amino-6-oxoheptanedioate  (cytosol)

9. Homoserine kinase (HSK), EC 2.7.1.39
   ATP + L-Homoserine → ADP + H+ + O-Phospho-L-homoserine  (cytosol)
   Genes: WP_035028935.1

10. Threonine synthase (THRS), EC 4.2.3.1
   H2O + O-Phospho-L-homoserine → Phosphate + L-Threonine  (cytosol)
   Genes: WP_035028937.1

11. Succinyl-diaminopimelate desuccinylase (SDPDS), EC 3.5.1.18
   H2O + N-Succinyl-LL-2,6-diaminoheptanedioate → LL-2,6-Diaminoheptanedioate + Succinate  (cytosol)
   Genes: WP_035029567.1 or WP_035030635.1

12. Diaminopimelate epimerase (DAPE), EC 5.1.1.7
   LL-2,6-Diaminoheptanedioate ⇌ Meso-2,6-Diaminoheptanedioate  (cytosol)
   Genes: WP_035027769.1

13. Diaminopimelate decarboxylase (DAPDC), EC 4.1.1.20
   Meso-2,6-Diaminoheptanedioate + H+ → CO2 + L-Lysine  (cytosol)
   Genes: WP_035028391.1

Genes: WP_035028587.1, WP_035028930.1, WP_035032278.1, WP_035027915.1, WP_035028391.1, WP_035027769.1, WP_035028341.1, WP_035028586.1, WP_035028941.1, WP_035028935.1, WP_035029567.1, WP_035030635.1, WP_035027772.1, WP_035028937.1